L-methionine biosynthesis via de novo pathway in Ameyamaea chiangmaiensis

Class: Amino-acid biosynthesis. Proteins placed by automatic annotation (unreviewed entries).

Sub-pathway: L-homocysteine from O-succinyl-L-homoserine
Step 1 of 1. Genes: metZ (HUK82_08700, A0A850PD95)
  O-succinyl-L-homoserine + hydrogen sulfide = L-homocysteine + succinate [RHEA:27826]

Sub-pathway: L-homoserine from L-aspartate
Step 1 of 3: aspartate kinase (EC 2.7.2.4). Genes: HUK82_05395 (A0A850P5U4)
  L-aspartate + ATP = 4-phospho-L-aspartate + ADP [RHEA:23776]
Step 2 of 3: aspartate-semialdehyde dehydrogenase (EC 1.2.1.11). Genes: asd (HUK82_11225, A0A850P935)
  L-aspartate 4-semialdehyde + phosphate + NADP(+) = 4-phospho-L-aspartate + NADPH + H(+) [RHEA:24284]

Sub-pathway: L-methionine from L-homocysteine (MetH route)
Step 1 of 1: methionine synthase (EC 2.1.1.13). Genes: HUK82_12370 (A0A850PHP1)
  (6S)-5-methyl-5,6,7,8-tetrahydrofolate + L-homocysteine = (6S)-5,6,7,8-tetrahydrofolate + L-methionine [RHEA:11172]

Sub-pathway: O-acetyl-L-homoserine from L-homoserine
Step 1 of 1: homoserine O-acetyltransferase (EC 2.3.1.31). Genes: metXA (HUK82_14045, A0A850PCI1)
  L-homoserine + acetyl-CoA = O-acetyl-L-homoserine + CoA [RHEA:13701]

Not placed at a step:
Other members. Genes: HUK82_12980 (A0A850PJL6)
